Tetrahydrofolate interconversion in Amycolatopsis sulphurea

Class: One-carbon metabolism. Proteins placed by automatic annotation (unreviewed entries).

Member: glycine hydroxymethyltransferase (EC 2.1.2.1). Genes: glyA (ATK36_1767, A0A2A9F7M1), glyA (ATK36_3925, A0A2A9FE22)
  (6R)-5,10-methylene-5,6,7,8-tetrahydrofolate + glycine + H2O = (6S)-5,6,7,8-tetrahydrofolate + L-serine [RHEA:15481]
Member: methylenetetrahydrofolate reductase (NADH) (EC 1.5.1.54); methylenetetrahydrofolate reductase [NAD(P)H] (EC 1.5.1.20). Genes: ATK36_1404 (A0A2A9F7F9)
  (6S)-5-methyl-5,6,7,8-tetrahydrofolate + NAD(+) = (6R)-5,10-methylene-5,6,7,8-tetrahydrofolate + NADH + H(+) [RHEA:19821]
Member: methenyltetrahydrofolate cyclohydrolase (EC 3.5.4.9); methylenetetrahydrofolate dehydrogenase (NADP(+)) (EC 1.5.1.5). Genes: folD (ATK36_2560, A0A2A9FAR4)
  (6R)-5,10-methenyltetrahydrofolate + H2O = (6R)-10-formyltetrahydrofolate + H(+) [RHEA:23700]
  (6R)-5,10-methylene-5,6,7,8-tetrahydrofolate + NADP(+) = (6R)-5,10-methenyltetrahydrofolate + NADPH [RHEA:22812]
